glyphosate degradation III in Heterosigma akashiwo
Subsystem of 16bestgem Heterosigma akashiwo, a genome-scale metabolic model of Heterosigma akashiwo. It holds 3 reactions and 15 genes.

1. AMP:pyrophosphate phosphoribosyltransferase (ADENPRIBOSYLTRAN-RXN)
   adenine + 5-phospho-α-D-ribose 1-diphosphate => AMP + diphosphate  (cytosol)
   Genes: (H_akashiwo_Contig283_4_1 and H_akashiwo_Contig294_18_1) or (H_akashiwo_Contig22_85_1)

2. Pyrophosphate phosphohydrolase (INORGPYROPHOSPHAT-RXN)
   H2O + diphosphate => H+ + 2 phosphate  (cytosol)
   Genes: (H_akashiwo_Contig162_20_1) or (H_akashiwo_Contig52_31_1 and H_akashiwo_Contig2219_1_1) or (H_akashiwo_Contig2051_3_1 and H_akashiwo_Contig34_33_1 and H_akashiwo_Contig3477_4_1 and H_akashiwo_Contig82_29_1) or (H_akashiwo_Contig176_9_1 and H_akashiwo_Contig278_3_1) or (H_akashiwo_Contig80_37_1)

3. phosphoribosyl 1,2-cyclic phosphodiesterase (RXN0-6710)
   5-phospho-α-D-ribose 1,2-cyclic phosphate + H2O => H+ + α-D-ribose 1,5-bisphosphate  (cytosol)
   Genes: (H_akashiwo_Contig1413_4_1) or (H_akashiwo_Contig91_7_1)